# RNA biosynthesis > DNA-dependent RNA polymerase (Pol) complexes > Pol I-V shared regulatory components > subunit 9

Organism: Chenopodium quinoa
Source: MapMan bin assignment (PLAZA 5.0)

Genes assigned to this bin (2):
- AUR62016130
- AUR62041403

Identifier: 15.1.6.7
Parent bin: RNA biosynthesis > DNA-dependent RNA polymerase (Pol) complexes > Pol I-V shared regulatory components
